Protein biosynthesis > ribosome biogenesis > small ribosomal subunit (SSU) > SSU proteome > component RPS27
Carpinus fangiana, MapMan bin assignment (PLAZA 5.0)

Identifier: 17.1.3.1.28
Parent bin: Protein biosynthesis > ribosome biogenesis > small ribosomal subunit (SSU) > SSU proteome

Genes assigned to this bin (1):
- Cfa007155
